A KEGG organism pathway
Organism: Acidithiobacillus ferridurans (Prokaryotes > Bacteria > other Pseudomonadota > Acidithiobacillus)
Genes are placed on KEGG's reference pathway by orthology. The organism may not use every step.

Interactions and regulation (reference wiring, genes placed by orthology)
Key: -> activation, -| inhibition, => induced expression, =| repressed expression, --- binding, -+- dissociation, ..> indirect effect, -/- lost interaction, ... state change.
Orthophosphate is linked to AFERRID_22590 [phoR] (relation type not given)
AFERRID_22590 [phoR] -> AFERRID_03810 [phoB]/AFERRID_08870 [phoB]/AFERRID_22580 [phoB] (phosphorylation)
Potassium cation is linked to AFERRID_03930 [envZ]/AFERRID_13100 [envZ]/AFERRID_15120 [envZ] (relation type not given)
AFERRID_03930 [envZ]/AFERRID_13100 [envZ]/AFERRID_15120 [envZ] -> AFERRID_03940 [ompR]/AFERRID_13090 [ompR]/AFERRID_15130 [ompR] (phosphorylation)
AFERRID_03940 [ompR]/AFERRID_13090 [ompR]/AFERRID_15130 [ompR] => AFERRID_06940 [ompF]
Copper is linked to AFERRID_01730 [cusS] (relation type not given)
AFERRID_01730 [cusS] -> AFERRID_01720 [cusR] (phosphorylation)
AFERRID_01720 [cusR] => AFERRID_00140 [cusC]/AFERRID_29340 [cusC]; AFERRID_00100 [cusF]; AFERRID_00130 [cusB]/AFERRID_29330 [cusB]; AFERRID_00120 [cusA]/AFERRID_29320 [cusA]
Potassium cation -> AFERRID_03450 [kdpD]/AFERRID_03460 [kdpD]
AFERRID_03450 [kdpD]/AFERRID_03460 [kdpD] -> AFERRID_03440 [kdpE] (phosphorylation)
AFERRID_03440 [kdpE] => AFERRID_03490 [kdpA]; AFERRID_03500 [kdpB]; AFERRID_03520 [kdpC]
AFERRID_21420 [glnD] -> AFERRID_16650 [glnB]
AFERRID_16650 [glnB] -> AFERRID_08520 [glnL]
AFERRID_08520 [glnL] -> AFERRID_08510 [glnG] (phosphorylation)
AFERRID_08510 [glnG] => AFERRID_17010 [glnA]
Nitrogen is linked to AFERRID_08520 [glnL] and AFERRID_14450 [ntrY] (relation type not given)
AFERRID_14450 [ntrY] -> AFERRID_14440 [ntrX] (phosphorylation)
AFERRID_14440 [ntrX] => AFERRID_23460 [nifA]
AFERRID_09710 [rpoN] => AFERRID_01890 [pilA]/AFERRID_01900 [pilA]
Hydrogen is linked to the complex of AFERRID_19350 [hupU] + AFERRID_19360 [hupV] (relation type not given)
AFERRID_09070 [glrK]/AFERRID_16850 [glrK] -> the complex of AFERRID_09050 [glrR]/AFERRID_16830 [glrR] + AFERRID_09710 [rpoN] (phosphorylation)
AFERRID_19340 [hupR] => AFERRID_15040 [hyaA]; AFERRID_15010 [hyaB]; AFERRID_00110 [hyaC]
AFERRID_14260 [regB] -> AFERRID_14270 [regA] (phosphorylation)
AFERRID_14270 [regA] => AFERRID_20540 [CYC]/AFERRID_29570 [CYC]; AFERRID_23460 [nifA]; AFERRID_06830 [UQCRFS1]/AFERRID_13980 [UQCRFS1]; AFERRID_06840 [CYTB]/AFERRID_13990 [CYTB]; AFERRID_06850 [CYC1]/AFERRID_14000 [CYC1]; AFERRID_18640 [cydA]/AFERRID_21720 [cydA]; AFERRID_18650 [cydB]/AFERRID_21710 [cydB]

Genes
AFERRID_22590: Phosphate regulon sensor protein PhoR [K07636; EC 2.7.13.3]
AFERRID_03810: Phosphate regulon transcriptional regulatory protein PhoB [K07657]
AFERRID_08870: Phosphate regulon transcriptional regulatory protein PhoB [K07657]
AFERRID_22580: Phosphate regulon transcriptional regulatory protein PhoB [K07657]
AFERRID_22600: Phosphate-binding protein PstS [K02040]
AFERRID_29080: Phosphate-binding protein PstS 1 [K02040]
AFERRID_03930: Osmolarity sensor protein EnvZ [K07638; EC 2.7.13.3]
AFERRID_13100: Osmolarity sensor protein EnvZ [K07638; EC 2.7.13.3]
AFERRID_15120: Osmolarity sensor protein EnvZ [K07638; EC 2.7.13.3]
AFERRID_03940: Transcriptional regulatory protein OmpR [K07659]
AFERRID_13090: Transcriptional regulatory protein OmpR [K07659]
AFERRID_15130: Transcriptional regulatory protein OmpR [K07659]
AFERRID_06940: hypothetical protein [K09476]
AFERRID_08000: Putative serine protease HtrA [K04771; EC 3.4.21.107]
AFERRID_22240: Periplasmic serine endoprotease DegP [K04771; EC 3.4.21.107]
AFERRID_24340: Putative serine protease HtrA [K04771; EC 3.4.21.107]
AFERRID_15270: Multidrug resistance protein MdtA [K07799]
AFERRID_01730: Sensor protein CzcS [K07644; EC 2.7.13.3]
AFERRID_01720: Transcriptional activator protein CzcR [K07665]
AFERRID_00140: Cobalt-zinc-cadmium resistance protein CzcC [K07796]
AFERRID_29340: Cobalt-zinc-cadmium resistance protein CzcC [K07796]
AFERRID_00100: hypothetical protein [K07810]
AFERRID_00130: Cation efflux system protein CusB [K07798]
AFERRID_29330: Cation efflux system protein CusB [K07798]
AFERRID_00120: Cation efflux system protein CusA [K07787]
AFERRID_29320: Cation efflux system protein CusA [K07787]
AFERRID_03450: Sensor protein KdpD [K07646; EC 2.7.13.3]
AFERRID_03460: Sensor protein KdpD [K07646; EC 2.7.13.3]
AFERRID_03440: KDP operon transcriptional regulatory protein KdpE [K07667]
AFERRID_03490: Potassium-transporting ATPase potassium-binding subunit [K01546]
AFERRID_03500: Potassium-transporting ATPase ATP-binding subunit [K01547; EC 7.2.2.6]
AFERRID_03520: Potassium-transporting ATPase KdpC subunit [K01548]
AFERRID_14800: Chromosomal replication initiator protein DnaA [K02313]
AFERRID_16970: D-alanyl-D-alanine dipeptidase [K08641; EC 3.4.13.22]
AFERRID_29590: Delta(12)-fatty-acid desaturase [K10255; EC 1.14.19.23, 1.14.19.45]
AFERRID_06640: hypothetical protein [K02651]
AFERRID_08280: hypothetical protein [K02651]
AFERRID_08330: hypothetical protein [K02651]
AFERRID_06610: hypothetical protein [K02279]
AFERRID_08340: hypothetical protein [K02279]
AFERRID_06600: Type II secretion system protein
AFERRID_08350: Type II secretion system protein
AFERRID_06580: hypothetical protein [K02282]
AFERRID_06570: Putative conjugal transfer protein [K02283; EC 7.4.2.8]
AFERRID_08360: Putative conjugal transfer protein [K02283; EC 7.4.2.8]
AFERRID_06560: hypothetical protein [K12510]
AFERRID_08250: hypothetical protein [K12510]
AFERRID_06550: hypothetical protein [K12511]
AFERRID_08240: hypothetical protein [K12511]
AFERRID_06540: Beta-barrel assembly-enhancing protease [K27079]
AFERRID_06520: hypothetical protein [K27080]
AFERRID_21420: Bifunctional uridylyltransferase/uridylyl-removing enzyme [K00990; EC 2.7.7.59]
AFERRID_16650: Nitrogen regulatory protein P-II [K04751]
AFERRID_08520: Nitrogen regulation protein NR(II) [K07708; EC 2.7.13.3]
AFERRID_08510: Nitrogen regulation protein NR(I) [K07712]
AFERRID_17010: 3-hydroxylaminophenol mutase [K01915; EC 6.3.1.2]
AFERRID_14450: Sensor histidine kinase WalK [K13598; EC 2.7.13.3]
AFERRID_14440: Transcriptional regulatory protein ZraR [K13599]
AFERRID_23460: Nif-specific regulatory protein [K02584]
AFERRID_12260: Sporulation kinase
AFERRID_09710: RNA polymerase sigma-54 factor [K03092]
AFERRID_01890: Fimbrial protein [K02650]
AFERRID_01900: Fimbrial protein [K02650]
AFERRID_09070: Sensor histidine kinase GlrK [K07711; EC 2.7.13.3]
AFERRID_16850: Sensor histidine kinase QseE [K07711; EC 2.7.13.3]
AFERRID_09050: Transcriptional regulatory protein GlrR [K07715]
AFERRID_16830: Transcriptional regulatory protein GlrR [K07715]
AFERRID_19350: Periplasmic [NiFe] hydrogenase small subunit [K23548; EC 1.12.99.6]
AFERRID_19360: Periplasmic [NiFeSe] hydrogenase large subunit [K23549; EC 1.12.99.6]
AFERRID_19340: Hydrogenase transcriptional regulatory protein hupR1 [K19641]
AFERRID_15040: Uptake hydrogenase small subunit [K06282; EC 1.12.99.6]
AFERRID_15010: Hydrogenase-1 large chain [K06281; EC 1.12.99.6]
AFERRID_00110: putative Ni/Fe-hydrogenase 1 B-type cytochrome subunit [K03620]
AFERRID_14260: Sensor histidine kinase RegB [K15011; EC 2.7.13.3]
AFERRID_14270: Photosynthetic apparatus regulatory protein RegA [K15012]
AFERRID_06830: Ubiquinol-cytochrome c reductase iron-sulfur subunit [K00411; EC 7.1.1.8]
AFERRID_13980: Ubiquinol-cytochrome c reductase iron-sulfur subunit [K00411; EC 7.1.1.8]
AFERRID_06840: Cytochrome b/c1 [K00412]
AFERRID_13990: Cytochrome b/c1 [K00412]
AFERRID_06850: Cytochrome c1 [K00413]
AFERRID_14000: hypothetical protein [K00413]
AFERRID_20540: Cytochrome c-552 [K08738]
AFERRID_29570: Cytochrome c-552 [K08738]
AFERRID_18640: Cytochrome bd-I ubiquinol oxidase subunit 1 [K00425; EC 7.1.1.7]
AFERRID_21720: Cytochrome bd ubiquinol oxidase subunit 1 [K00425; EC 7.1.1.7]
AFERRID_18650: Cytochrome bd-I ubiquinol oxidase subunit 2 [K00426; EC 7.1.1.7]
AFERRID_21710: Cytochrome bd-I ubiquinol oxidase subunit 2 [K00426; EC 7.1.1.7]
AFERRID_04390: Outer membrane protein OprM [K12340]
AFERRID_15260: Outer membrane efflux protein BepC [K12340]
AFERRID_18010: Outer membrane protein TolC [K12340]
AFERRID_07280: hypothetical protein [K01991]
AFERRID_09110: hypothetical protein [K01991]
AFERRID_29920: Acyl-homoserine-lactone synthase [K13061; EC 2.3.1.184]
AFERRID_29900: Transcriptional activator protein AnoR [K19666]

Name of this pathway: Two-component system - Acidithiobacillus ferridurans
KEGG pathway afj02020
Class: Environmental Information Processing > Signal transduction
